Pyridoxine 5'-phosphate biosynthesis in Sphingobium cloacae

Class: Cofactor biosynthesis. Proteins placed by automatic annotation (unreviewed entries).

Sub-pathway: pyridoxine 5'-phosphate from D-erythrose 4-phosphate
Step 4 of 5: 4-hydroxythreonine-4-phosphate dehydrogenase (EC 1.1.1.262). Genes: pdxA (SCLO_1018100, A0A1E1F2W5)
  4-(phosphooxy)-L-threonine + NAD(+) = 3-amino-2-oxopropyl phosphate + CO2 + NADH [RHEA:32275]
Step 5 of 5: pyridoxine 5'-phosphate synthase (EC 2.6.99.2). Genes: pdxJ (SCLO_1020390, A0A1E1F3I4)
  3-amino-2-oxopropyl phosphate + 1-deoxy-D-xylulose 5-phosphate = pyridoxine 5'-phosphate + phosphate + 2 H2O + H(+) [RHEA:15265]
